Organism: Marchantia polymorpha
Source: MapMan bin assignment (MapMan store resource 538)

Helicase component eIF4A3 (1):
mapoly0112s0059

Component Magoh (1):
mapoly0032s0045

Component Y14 (1):
mapoly0141s0030

Component CASC3 (1):
mapoly0012s0166

MapMan bin: RNA processing > RNA homeostasis > Exon Junction complex (EJC) > core components
Identifier: 16.4.5.1
Parent bin: RNA processing > RNA homeostasis > Exon Junction complex (EJC)
Child terms with annotated genes: RNA processing > RNA homeostasis > Exon Junction complex (EJC) > core components > helicase component eIF4A3 (1); RNA processing > RNA homeostasis > Exon Junction complex (EJC) > core components > component Magoh (1); RNA processing > RNA homeostasis > Exon Junction complex (EJC) > core components > component Y14 (1); RNA processing > RNA homeostasis > Exon Junction complex (EJC) > core components > component CASC3 (1)
